L-glutamate degradation via mesaconate pathway in Escherichia coli O127:H6 str. E2348/69

Class: Amino-acid degradation. Proteins placed by automatic annotation (unreviewed entries).

Sub-pathway: acetate and pyruvate from L-glutamate
Step 1 of 4: methylaspartate mutase (EC 5.4.99.1). Genes: glmS (E2348C_0612, B7ULK8)
  (2S,3S)-3-methyl-L-aspartate = L-glutamate [RHEA:12857]
